Exchange and demand reactions in Clostridium cellulolyticum H10 H10 ATCC 35319
Subsystem of EMBL GEMs Clostridium cellulolyticum H10 H10 ATCC 35319, a genome-scale metabolic model of Clostridium cellulolyticum H10 H10 ATCC 35319. It holds 142 reactions.

Boundary reactions, extracellular space, both ways: D-Glucose; H2O; Meso-2,6-Diaminoheptanedioate; H+; 2-Phosphoglycolate; L-Leucine; 3-Methylbutanoic acid; 4-Aminobenzoate; Chloride; L-Arabinose; 4-Aminobutanoate; Acetaldehyde; Acetate; Choline; Phosphate; Riboflavin; Ammonium; Adenine; D-Alanyl-D-alanine; D-Alanine; L-Arginine; Allantoin; Cys-Gly; Maltose; Maltotriose; N-Acetyl-D-glucosamine(anhydrous)N-Acetylmuramic acid; Fe3+; L-Lysine; Arsenite; Arsenate; Potassium; L-Proline; Methanol; Butanol; Butanesulfonate; Butyrate (n-C4:0); Calcium; 1,5-Diaminopentane; Cellulose (n=4 repeating units); Magnesium; Mn2+; Co2+; Zinc; Succinate; Formate; Oxalate; CO2; Carbon monoxide; Cu2+; O2; L-Cystathionine; L-Glutamate; Decanoate (n-C10:0); D-Lactate; Deoxyribose; Celluose (n=500 repeating units, beta-1,4 glc); Ethanesulfonate; Ethanol; H2; Fe2+; Enterochelin; Folate; Fumarate; Sn-Glycero-3-phosphoethanolamine; Glycerophosphoglycerol; D-Galactose; Galactitol; D-Glucuronate; Beta-1,3/1,4-glucan (Barley, n=1500, Glc beta1->3,4 Glc); Beta-1,3/1,4-glucan (Barley, n=6, Glc beta1->3,4 Glc); Beta-1,3/1,4-glucan (Barley, n=4, Glc beta1->3,4 Glc); D-Glyceraldehyde; Glycine betaine; Glycolate; Glycerol; Guanine; Hydrogen sulfide; Protoheme; 4-Hydroxyphenylacetate; Hypoxanthine; Indole 3 acetaldehyde; L-Isoleucine; Myo-Inositol; Isethionic acid; Alpha L Arabinan; Lactose; L-Lactate; Laminaribiose; D-Malate; Maltoheptaose; Maltotetraose; D-Mannose; Two linked disacharide pentapeptide murein units (uncrosslinked, middle of chain); Two disacharide linked murein units, pentapeptide crosslinked tetrapeptide (A2pm->D-ala) (middle of chain); Two disacharide linked murein units, pentapeptide corsslinked tripeptide (A2pm->A2pm) (middle of chain); Three linked disacharide pentapeptide murein units (uncrosslinked, middle of chain); Three disacharide linked murein units (pentapeptide crosslinked tetrapeptide (A2pm->D-ala) tetrapeptide corsslinked tetrapeptide (A2pm->D-ala)) (middle of chain); Two disacharide linked murein units, tetrapeptide corsslinked tetrapeptide (A2pm->D-ala) (middle of chain); Three disacharide linked murein units (tetrapeptide crosslinked tetrapeptide (A2pm->D-ala) & tetrapeptide corsslinked tetrapeptide (A2pm->D-ala)) (middle of chain); Two linked disacharide pentapeptide and tetrapeptide murein units (uncrosslinked, middle of chain); Two linked disacharide tetrapeptide murein units (uncrosslinked, middle of chain); Two linked disacharide tetrapeptide and tripeptide murein units (uncrosslinked, middle of chain); Two linked disacharide pentapeptide and tripeptide murein units (uncrosslinked, middle of chain); Melibiose; Molybdate; Undecaprenyl-diphospho-N-acetylmuramoyl-(N-acetylglucosamine)-L-ala-D-glu-meso-2,6-diaminopimeloyl-D-ala-D-ala; Undecaprenyl diphosphate; Methanesulfonate; Nitrite; Nitrate; Octanoate (n-C8:0); Phenylacetic acid; Phthiocerol dimycocerosate A (Mtb); Propionate (n-C3:0); Pyridoxine; Pyruvate; Sulfate; L-Valine; Raffinose; Spermidine; Urea; D-Ribose; D-Sorbitol; Sulfite; Sulfur; Sucrose; Sulfoacetate; L-tartrate; Toluene; Thiosulfate; Undecaprenyl phosphate; Uracil; Xylan (12 backbone units, 3 glcur side chain); Xylan (4 backbone units, 1 glcur side chain); Xylan (8 backbone units, 2 glcur side chain); Xylotriose; D-Xylose; Xylobiose; L-Xylulose.

Boundary reactions, cytosol, leaves the system: 4-Hydroxy-benzyl alcohol; 5'-deoxyribose; Bis-molybdopterin guanine dinucleotide.